Organism: Psychromicrobium lacuslunae. Proteins placed by automatic annotation (unreviewed entries).

Sub-pathway: S-adenosyl-L-methionine from L-methionine
Step 1 of 1: methionine adenosyltransferase (EC 2.5.1.6). Genes: metK (UM93_04760, A0A0D4BX26)
  L-methionine + ATP + H2O = S-adenosyl-L-methionine + phosphate + diphosphate [RHEA:21080]

Pathway: S-adenosyl-L-methionine biosynthesis (amino-acid biosynthesis) in Psychromicrobium lacuslunae.
